Clusters of the STRING functional association network
Organism: Callithrix jacchus

Mixed, incl. Queuine tRNA-ribosyltransferase, and tRNA stabilization: TBC1D23, WDYHV1, QTRT2, QPCTL, TMED6, TRDMT1, TRABD, QTRT1
Chloride channel, core, and Rubicon Homology Domain: WWC3, PLEKHM1, CLCN7, OSTM1, CLCN4
Nuclear import signal receptor activity, and Exportin-2, central domain: ADGRD1, KPNA5, RANGAP1, TNPO2, ADGRB2, KPNA6, KPNB1, KPNA1, XPO1, RCC1, RANBP1, IPO7, KPNA7, CSE1L, TNPO1, TNPO3, IPO11, KPNA4, KPNA3, KPNA2, IPO5, RAN
Mixed, incl. Hyccin, and Tetratricopeptide repeat protein 7, N-terminal: FAM126A, DOK6, EFR3A, TTC7A, F7FQT2_CALJA, TTC7B, EFR3B, FAM126B, C14H2orf50, ENSCJAP00000077373
Hyccin, and Tetratricopeptide repeat protein 7, N-terminal: FAM126A, TTC7A, TTC7B, EFR3B, FAM126B
Mixed, incl. NLS-dependent protein nuclear import complex, and Cse1: ADGRD1, RANGAP1, KPNA6, KPNB1, KPNA1, XPO1, RCC1, RANBP1, CSE1L, KPNA4, KPNA3, RAN
Protein ufmylation, and Peptidase family C78: UFL1, SKOR1, UFC1, DRGX, LBX1, UFM1, DDRGK1, FBXW4, CDK5RAP3, SKOR2, ENSCJAP00000055833, UBA5, ENSCJAP00000065036, UFSP2, ALKAL2, UFSP1
Protein ufmylation: UFL1, UFC1, UFM1, DDRGK1, CDK5RAP3, UBA5, UFSP2
Mixed, incl. Exportin-1/5, and snRNA import into nucleus: ADGRD1, RANGAP1, XPO1, RCC1, RANBP1, RAN
Mixed, incl. c-SKI Smad4 binding domain, and FAM150 family: SKOR1, DRGX, LBX1, FBXW4, SKOR2, ALKAL2
Mostly uncharacterized, incl. Domain of unknown function (DUF4665), and Calcium-activated chloride channel: ZNF154, RBIS, LRRCC1, ANO1, PLSCR5, TMEM89, ANO5, C1orf56, CCDC58, TMEM209, ZZEF1, BTBD17, PBDC1, CCDC59, F7IFV4_CALJA, STEAP4, PCDH1, SLC6A14, C2orf74, NOP16, MMD2, FAM174C, TMPRSS11E, COA8, ENSCJAP00000064578, PLSCR4, CCDC58-2, ENSCJAP00000067303, ENSCJAP00000067474, ENSCJAP00000068530, ENSCJAP00000070054, C2orf76, ENSCJAP00000070676, LOC108589836, ENSCJAP00000072778, LLPH, ENSCJAP00000077591, ENSCJAP00000079033
Mostly uncharacterized, incl. Domain of unknown function (DUF4665), and Polysaccharide biosynthesis: RBIS, LRRCC1, TMEM89, ANO5, C1orf56, CCDC58, TMEM209, ZZEF1, BTBD17, PBDC1, CCDC59, NOP16, MMD2, FAM174C, COA8, ENSCJAP00000064578, CCDC58-2, ENSCJAP00000067303, ENSCJAP00000067474, ENSCJAP00000068530, ENSCJAP00000070054, C2orf76, ENSCJAP00000070676, LOC108589836, ENSCJAP00000072778, LLPH, ENSCJAP00000079033
Mixed, incl. Polysaccharide biosynthesis, and Intermembrane space protein MIX23: ANO5, CCDC58, TMEM209, ZZEF1, PBDC1, CCDC59, NOP16, MMD2, COA8, ENSCJAP00000064578, CCDC58-2, ENSCJAP00000067303, ENSCJAP00000070054, C2orf76, ENSCJAP00000070676, LOC108589836, ENSCJAP00000072778, LLPH, ENSCJAP00000079033
Mixed, incl. Hly-III, and KATNB1-like protein 1: ANO5, CCDC58, ZZEF1, MMD2, CCDC58-2, LOC108589836
Mixed, incl. Dendrite extension, and Nuclear cyclin-dependent protein kinase holoenzyme complex: CCDC59, NOP16, ENSCJAP00000070054, ENSCJAP00000072778, LLPH
Mixed, incl. Domain of unknown function (DUF4665), and Protein of unknown function (DUF1180): RBIS, LRRCC1, TMEM89, C1orf56, BTBD17, FAM174C, ENSCJAP00000067474, ENSCJAP00000068530
Mixed, incl. Scramblase, and Calcium-activated chloride channel: ZNF154, ANO1, PLSCR5, F7IFV4_CALJA, STEAP4, PCDH1, SLC6A14, C2orf74, TMPRSS11E, PLSCR4, ENSCJAP00000077591
Mixed, incl. Protocadherin, and Cupric reductase activity: ZNF154, STEAP4, PCDH1, SLC6A14, TMPRSS11E
Mixed, incl. This family consists of several GAGE and XAGE proteins which are found exclusively in humans. The function of this family is unknown although they have been implicated in human cancers (PMID:11992404), and MASTL Facilitates Mitotic Progression: FAM214A, XAGE2, BEX2, MDFI, MASTL, ENSA, C11orf74, ADGRF4, DGKI, XAGE3, MAST3, CHRNA10, ARL6IP4, KIF26B, RCSD1, LMBRD2, CAPSL, GMCL1, NUTM1, ZHX3, PGC, PRTG, OTOR, ARPP19, OTUD6A, ZNF573, ENSCJAP00000060902, HSBP1, GAPT, HSBP1L1, MCCD1, CAPS, LOC118150631, MAST1, ENSCJAP00000072408, UCHL3, MARCHF1, ENSCJAP00000077629, ENSCJAP00000078637, ZNF268
Mixed, incl. Endosulphine, and Heat shock factor binding 1: FAM214A, BEX2, MDFI, MASTL, ENSA, ADGRF4, MAST3, CHRNA10, LMBRD2, CAPSL, NUTM1, PGC, PRTG, OTOR, ARPP19, OTUD6A, ZNF573, HSBP1, GAPT, HSBP1L1, MCCD1, CAPS, MAST1, UCHL3, ENSCJAP00000077629
Mixed, incl. Heat shock factor binding 1, and Protein phosphatase inhibitor: BEX2, ADGRF4, CHRNA10, NUTM1, OTOR, ARPP19, OTUD6A, ZNF573, HSBP1, GAPT, HSBP1L1, MCCD1, UCHL3
Heat shock factor binding 1, and Protein phosphatase inhibitor: ARPP19, OTUD6A, HSBP1, HSBP1L1, UCHL3
Mixed, incl. Inhibition of nitric oxide production, and Cse1: KPNA6, KPNB1, KPNA1, CSE1L, KPNA4, KPNA3
Mixed, incl. Brain-expressed X-linked protein, and GPCR proteolysis site, GPS, motif: BEX2, ADGRF4, NUTM1, ZNF573, GAPT, MCCD1
Mixed, incl. Endosulphine, and Domain of unknown function (DUF1908): FAM214A, MDFI, MASTL, ENSA, MAST3, LMBRD2, CAPSL, PGC, PRTG, CAPS, MAST1, ENSCJAP00000077629
Endosulphine, and Domain of unknown function (DUF1908): MASTL, ENSA, MAST3, PGC, MAST1, ENSCJAP00000077629
Mixed, incl. Atos-like, C-terminal, and MyoD family inhibitor: FAM214A, MDFI, LMBRD2, CAPSL, PRTG, CAPS
Mixed, incl. This family consists of several GAGE and XAGE proteins which are found exclusively in humans. The function of this family is unknown although they have been implicated in human cancers (PMID:11992404), and FAM21/CAPZIP domain: XAGE2, C11orf74, DGKI, XAGE3, ARL6IP4, KIF26B, RCSD1, GMCL1, ZHX3, ENSCJAP00000060902, LOC118150631, ENSCJAP00000072408, MARCHF1, ENSCJAP00000078637, ZNF268
Mixed, incl. Ureteric bud invasion, and ZHX, C2H2 finger domain: DGKI, ARL6IP4, KIF26B, ZHX3, MARCHF1, ZNF268
GAGE family, and BTB/Kelch-associated: XAGE2, XAGE3, GMCL1, ENSCJAP00000060902, ENSCJAP00000078637
Mostly uncharacterized, incl. The ELM2 (Egl-27 and MTA1 homology 2) domain is a small domain of unknown function. It is found in the MTA1 protein that is part of the NuRD complex PUBMED:10226007. The domain is usually found to the N terminus of a myb-like DNA binding domain SANT ..., and This presumed domain is found in bacterial and eukaryotic proteins. Its function is unknown. The domain contains multiple conserved motifs including a DTXW motif that this domain has been named after.: F7HJR0_CALJA, DTWD1, SETD9, MIER3, TRERF1, OLFML2B, CAPN6, ZFHX2, ARHGAP23, ZNF710, CCDC85A, ELMSAN1, AGTRAP, ARMT1, ADAMTS1, DNTT, ROMO1, YLPM1, LRRC41, PRELID2, ZNF541, AREL1, ARHGAP21, DTWD2, ZNF442, FAM240B, MAZ, ITPR2, TTC23L, PRND, PLXDC1, CCDC51, DNTTIP1, RPS6KL1, MIER2, CCDC85C, ENSCJAP00000070961, ENSCJAP00000071756, ENSCJAP00000075303, ENSCJAP00000077774, ENSCJAP00000078761, DUSP12, ENSCJAP00000079095, C20H16orf87
Mixed, incl. The ELM2 (Egl-27 and MTA1 homology 2) domain is a small domain of unknown function. It is found in the MTA1 protein that is part of the NuRD complex PUBMED:10226007. The domain is usually found to the N terminus of a myb-like DNA binding domain SANT ..., and This presumed domain is found in bacterial and eukaryotic proteins. Its function is unknown. The domain contains multiple conserved motifs including a DTXW motif that this domain has been named after.: F7HJR0_CALJA, DTWD1, MIER3, TRERF1, OLFML2B, CAPN6, ZFHX2, ARHGAP23, ZNF710, CCDC85A, ELMSAN1, AGTRAP, ARMT1, ADAMTS1, DNTT, ROMO1, YLPM1, LRRC41, PRELID2, ZNF541, AREL1, ARHGAP21, DTWD2, FAM240B, MAZ, ITPR2, TTC23L, PRND, PLXDC1, CCDC51, DNTTIP1, RPS6KL1, MIER2, CCDC85C, ENSCJAP00000070961, ENSCJAP00000075303, ENSCJAP00000077774, DUSP12, C20H16orf87
Mixed, incl. The ELM2 (Egl-27 and MTA1 homology 2) domain is a small domain of unknown function. It is found in the MTA1 protein that is part of the NuRD complex PUBMED:10226007. The domain is usually found to the N terminus of a myb-like DNA binding domain SANT ..., and DNA polymerase X family: F7HJR0_CALJA, MIER3, TRERF1, OLFML2B, ARHGAP23, ZNF710, ELMSAN1, ARMT1, DNTT, YLPM1, LRRC41, ZNF541, AREL1, FAM240B, CCDC51, DNTTIP1, RPS6KL1, MIER2, ENSCJAP00000070961, ENSCJAP00000075303, ENSCJAP00000077774, DUSP12, C20H16orf87
Mixed, incl. The ELM2 (Egl-27 and MTA1 homology 2) domain is a small domain of unknown function. It is found in the MTA1 protein that is part of the NuRD complex PUBMED:10226007. The domain is usually found to the N terminus of a myb-like DNA binding domain SANT ..., and Protein K33-linked ubiquitination: F7HJR0_CALJA, MIER3, TRERF1, ARHGAP23, ZNF710, ELMSAN1, YLPM1, ZNF541, AREL1, FAM240B, CCDC51, DNTTIP1, RPS6KL1, MIER2, ENSCJAP00000070961, ENSCJAP00000075303, ENSCJAP00000077774, C20H16orf87
The ELM2 (Egl-27 and MTA1 homology 2) domain is a small domain of unknown function. It is found in the MTA1 protein that is part of the NuRD complex PUBMED:10226007. The domain is usually found to the N terminus of a myb-like DNA binding domain SANT ..., and Bromo adjacent homology domain: F7HJR0_CALJA, TRERF1, ELMSAN1, DNTTIP1, MIER2, ENSCJAP00000075303
Mixed, incl. Mitochondrial ATP-gated potassium channel complex, and Pleckstrin homology domain 9: ARHGAP23, ZNF710, ZNF541, CCDC51, RPS6KL1
Mixed, incl. DNA polymerase X family, and Positive regulation of glucokinase activity: OLFML2B, ARMT1, DNTT, LRRC41, DUSP12
Mixed, incl. This presumed domain is found in bacterial and eukaryotic proteins. Its function is unknown. The domain contains multiple conserved motifs including a DTXW motif that this domain has been named after., and CCDC85 family: DTWD1, CAPN6, ZFHX2, CCDC85A, AGTRAP, ADAMTS1, ROMO1, PRELID2, ARHGAP21, DTWD2, MAZ, ITPR2, TTC23L, PRND, PLXDC1, CCDC85C
This presumed domain is found in bacterial and eukaryotic proteins. Its function is unknown. The domain contains multiple conserved motifs including a DTXW motif that this domain has been named after., and CCDC85 family: DTWD1, CCDC85A, DTWD2, TTC23L, CCDC85C
Mixed, incl. Inositol 1,4,5-trisphosphate receptor, and Prion/Doppel protein, beta-ribbon domain: CAPN6, ZFHX2, ADAMTS1, ROMO1, ARHGAP21, MAZ, ITPR2, PRND
